Biotin metabolism in unclassified Lachnospiraceae (metagenomic species pangenome msp_0165)
Subsystem of Gut microbiome atlas model msp_0165, a genome-scale metabolic model of unclassified Lachnospiraceae (metagenomic species pangenome msp_0165). It holds 5 reactions.
The model file names no subsystems; reactions are grouped by the subsystem or pathway that their identifiers have in BiGG, VMH, KEGG or MetaCyc, so a group may be only a fragment of its pathway.

1. Biotin:CoA ligase (AMP-forming), EC 6.2.1.11, 6.3.4.9, 6.3.4.10, 6.3.4.11, 6.3.4.15
   PPi + Biotinyl-5-AMP -> ATP + H+ + BIOT  (cytosol)

2. 7,8-Diaminononanoate:carbon-dioxide cyclo-ligase, EC 6.3.3.3
   ATP + CO2 + 7-8-Diaminononanoate -> ADP + Phosphate + 3 H+ + Dethiobiotin  (cytosol)

3. 6-Carboxyhexanoyl-CoA:L-alanine C-carboxyhexanoyltransferase, EC 2.3.1.47
   L-Alanine + H+ + Pimeloyl-CoA -> CoA + CO2 + 8-Amino-7-oxononanoate  (cytosol)

4. S-Adenosyl-L-methionine:8-amino-7-oxononanoate aminotransferase, EC 2.6.1.62
   7-8-Diaminononanoate + S-Adenosyl-4-methylthio-2-oxobutanoate -> S-Adenosyl-L-methionine + 8-Amino-7-oxononanoate  (cytosol)

5. Biotinyl-5'-AMP:apo-[carboxylase] ligase (AMP-forming), EC 6.3.4.9, 6.3.4.10, 6.3.4.11, 6.3.4.15
   Biotinyl-5-AMP + Apo-[carboxylase] -> AMP + Holo-[carboxylase]  (cytosol)